Molybdopterin biosynthesis in Janibacter cremeus

Class: Cofactor biosynthesis. Proteins placed by automatic annotation (unreviewed entries).

Member: molybdopterin molybdotransferase (EC 2.10.1.1). Genes: BJY20_002636 (A0A852VYF0)
  adenylyl-molybdopterin + molybdate = Mo-molybdopterin + AMP + H(+) [RHEA:35047]
Member: GTP 3',8-cyclase (EC 4.1.99.22). Genes: moaA (BJY20_002631, A0A852VTC2)
  GTP + AH2 + S-adenosyl-L-methionine = (8S)-3',8-cyclo-7,8-dihydroguanosine 5'-triphosphate + 5'-deoxyadenosine + L-methionine + A + H(+) [RHEA:49576]
Member: cyclic pyranopterin monophosphate synthase (EC 4.6.1.17). Genes: moaC (BJY20_002635, A0A852VX59)
  (8S)-3',8-cyclo-7,8-dihydroguanosine 5'-triphosphate = cyclic pyranopterin phosphate + diphosphate [RHEA:49580]
